Histidine metabolism in Salinicoccus qingdaonensis CGMCC 1 8895
Subsystem of EMBL GEMs Salinicoccus qingdaonensis CGMCC 1 8895, a genome-scale metabolic model of Salinicoccus qingdaonensis CGMCC 1 8895. It holds 15 reactions and 14 genes.
The model file names no subsystems; reactions are grouped by the subsystem or pathway that their identifiers have in BiGG, VMH, KEGG or MetaCyc, so a group may be only a fragment of its pathway.

1. Allantoate amidinohydrolase  reversible, EC 3.5.3.4
   Allantoate + H2O ⇌ (-)-Ureidoglycolate + Urea  (cytosol)
   Genes: WP_092988045.1

2. Phosphoribosylpyrophosphate synthetase, EC 2.7.6.1
   ATP + Alpha-D-Ribose 5-phosphate ⇌ AMP + H+ + 5-Phospho-alpha-D-ribose 1-diphosphate  (cytosol)
   Genes: WP_092986934.1

3. ATP phosphoribosyltransferase, EC 2.4.2.17
   ATP + 5-Phospho-alpha-D-ribose 1-diphosphate → Diphosphate + 1-(5-Phosphoribosyl)-ATP  (cytosol)
   Genes: WP_092987426.1

4. Phosphoribosyl-ATP pyrophosphatase, EC 3.6.1.31
   H2O + 1-(5-Phosphoribosyl)-ATP → H+ + Diphosphate + 1-(5-Phosphoribosyl)-AMP  (cytosol)
   Genes: WP_092987437.1

5. Phosphoribosyl-AMP cyclohydrolase, EC 3.5.4.19
   H2O + 1-(5-Phosphoribosyl)-AMP → 1-(5-Phosphoribosyl)-5-[(5-phosphoribosylamino)methylideneamino]imidazole-4-carboxamide  (cytosol)
   Genes: WP_092987437.1

6. 1-(5-phosphoribosyl)-5-[(5-phosphoribosylamino)methylideneamino)imidazole-4-carboxamide isomerase, EC 5.3.1.16
   1-(5-Phosphoribosyl)-5-[(5-phosphoribosylamino)methylideneamino]imidazole-4-carboxamide ⇌ 5-[(5-phospho-1-deoxyribulos-1-ylamino)methylideneamino]-1-(5-phosphoribosyl)imidazole-4-carboxamide  (cytosol)
   Genes: WP_092987434.1

7. Imidazole-glycerol-3-phosphate synthase, EC 4.1.3.-
   L-Glutamine + 5-[(5-phospho-1-deoxyribulos-1-ylamino)methylideneamino]-1-(5-phosphoribosyl)imidazole-4-carboxamide → 5-Amino-1-(5-Phospho-D-ribosyl)imidazole-4-carboxamide + D-erythro-1-(Imidazol-4-yl)glycerol 3-phosphate + L-Glutamate + H+  (cytosol)
   Genes: WP_092987433.1 and WP_092987435.1

8. Imidazoleglycerol-phosphate dehydratase, EC 4.2.1.19
   D-erythro-1-(Imidazol-4-yl)glycerol 3-phosphate → H2O + 3-(Imidazol-4-yl)-2-oxopropyl phosphate  (cytosol)
   Genes: WP_092987432.1

9. Histidinol-phosphate transaminase, EC 2.6.1.9
   L-Glutamate + 3-(Imidazol-4-yl)-2-oxopropyl phosphate → 2-Oxoglutarate + L-Histidinol phosphate  (cytosol)
   Genes: WP_092987430.1

10. Histidinol-phosphatase, EC 3.1.3.15
   H2O + L-Histidinol phosphate → L-Histidinol + Phosphate  (cytosol)

11. Histidinol dehydrogenase, EC 1.1.1.23
   H2O + L-Histidinol + 2 NAD+ → 3 H+ + L-Histidine + 2 NADH  (cytosol)
   Genes: WP_092987428.1

12. Histidase r, EC 4.3.1.3
   L-Histidine → Ammonium + Urocanate  (cytosol)
   Genes: WP_052255243.1

13. Urocanase, EC 4.2.1.49
   H2O + Urocanate → 4-Imidazolone-5-propanoate  (cytosol)
   Genes: WP_092985939.1

14. Imidazolonepropionase, EC 3.5.2.7
   H2O + 4-Imidazolone-5-propanoate → H+ + N-Formimidoyl-L-glutamate  (cytosol)
   Genes: WP_092985941.1

15. Formimidoylglutamase, EC 3.5.3.8
   H+ + H2O + N-Formimidoyl-L-glutamate → L-Glutamate + Formamide  (cytosol)
   Genes: WP_092983567.1